Pentose and glucuronate interconversions - Fusarium oxysporum
KEGG pathway fox00040
Organism: Fusarium oxysporum (Eukaryotes > Fungi > Ascomycetes > Sordariomycetes)
Derived from the reference map by orthology, which does not show that the pathway is active here.
Class: Metabolism > Carbohydrate metabolism

Galacturonate degradation, fungi, galacturonate => glycerol (module M00630, complete in this genome):
(1) D-Galacturonate => L-Galactonate. L-Galactonate + NADP+ <=> D-Galacturonate + NADPH + H+ (R07676, EC 1.1.1.365). Catalysed by D-galacturonate reductase: FOXG_03675.
(2) L-Galactonate => 2-Dehydro-3-deoxy-L-galactonate. L-Galactonate <=> 2-Dehydro-3-deoxy-L-galactonate + H2O (R10532, EC 4.2.1.146). Catalysed by L-galactonate dehydratase: FOXG_05984, FOXG_15221, FOXG_17432.
(3) 2-Dehydro-3-deoxy-L-galactonate => L-Glyceraldehyde. 2-Dehydro-3-deoxy-L-galactonate <=> Pyruvate + L-Glyceraldehyde (R10550, EC 4.1.2.54). Catalysed by L-threo-3-deoxy-hexylosonate aldolase: FOXG_07874.
(4) L-Glyceraldehyde => Glycerol. L-Glyceraldehyde + NADPH + H+ <=> Glycerol + NADP+ (R10563, EC 1.1.1.372). Catalysed by L-glyceraldehyde reductase: FOXG_11406, FOXG_14656.

Pectin degradation (module M00081, complete in this genome):
(1) Pectin => Pectate. Pectin + n H2O <=> n Methanol + Pectate (R02362, EC 3.1.1.11). Catalysed by pectinesterase: FOXG_09894, FOXG_12330.
(2) Pectate => Digalacturonate. Pectate + H2O <=> Digalacturonate + Pectate (R02360, EC 3.2.1.15). Catalysed by polygalacturonase: FOXG_10052, FOXG_12535, FOXG_12585, FOXG_13051, FOXG_14004, FOXG_14695, FOXG_17088.
(3) Digalacturonate => D-Galacturonate. Digalacturonate + H2O <=> 2 D-Galacturonate (R07413, EC 3.2.1.67). Catalysed by galacturan 1,4-alpha-galacturonidase: FOXG_08862, FOXG_09893, FOXG_13191, FOXG_15415.

Glucuronate pathway (uronate pathway) (module M00014, partly present):
(1) UDP-glucose <=> UDP-glucuronate. UDP-glucose + H2O + 2 NAD+ <=> UDP-glucuronate + 2 NADH + 2 H+ (R00286, EC 1.1.1.22). Catalysed by UDPglucose 6-dehydrogenase: FOXG_11398.
(2) UDP-glucuronate <=> beta-D-Glucuronoside. Reaction R01383. No gene is listed for this step.
(3) beta-D-Glucuronoside => D-Glucuronate. H2O + beta-D-Glucuronoside <=> D-Glucuronate + Alcohol (R01478, EC 3.2.1.31). Catalysed by beta-glucuronidase: FOXG_17553.
(4) D-Glucuronate <=> L-Gulonate. L-Gulonate + NADP+ <=> D-Glucuronate + NADPH + H+ (R01481, EC 1.1.1.2). Catalysed by alcohol dehydrogenase (NADP+): FOXG_02330, FOXG_04785, FOXG_07139, FOXG_09028, FOXG_11015.
(5) L-Gulonate <=> 3-Dehydro-L-gulonate. Reaction R02640. No gene is listed for this step.
(6) 3-Dehydro-L-gulonate <=> L-Xylulose. 3-Dehydro-L-gulonate <=> L-Xylulose + CO2 (R01905, EC 4.1.1.34). Catalysed by dehydro-L-gulonate decarboxylase: FOXG_16845.
(7) L-Xylulose <=> Xylitol. Xylitol + NADP+ <=> L-Xylulose + NADPH + H+ (R01904, EC 1.1.1.10). Catalysed by L-xylulose reductase: FOXG_05107, FOXG_05382; L-xylulose reductase: FOXG_05383, FOXG_07815.
(8) Xylitol <=> D-Xylulose. Xylitol + NAD+ <=> D-Xylulose + NADH + H+ (R01896, EC 1.1.1.14, 1.1.1.9). Catalysed by L-iditol 2-dehydrogenase: FOXG_03676, FOXG_06303; D-xylulose reductase: FOXG_05699, FOXG_11380.
(9) D-Xylulose <=> D-Xylulose 5-phosphate. ATP + D-Xylulose <=> ADP + D-Xylulose 5-phosphate (R01639, EC 2.7.1.17). Catalysed by xylulokinase: FOXG_09386.

Further reactions:
D-Glucose 1-phosphate => UDP-glucose. UTP + D-Glucose 1-phosphate <=> Diphosphate + UDP-glucose (R00289, EC 2.7.7.9). Catalysed by UTP--glucose-1-phosphate uridylyltransferase: FOXG_00536.
Xylitol <=> D-Xylose. Xylitol + NADP+ <=> D-Xylose + NADPH + H+ (R01431, EC 1.1.1.307, 1.1.1.431). Catalysed by D-xylose reductase: FOXG_01819, FOXG_11189.
D-Xylose => D-Xylonolactone. D-Xylose + NADP+ <=> D-Xylonolactone + NADPH + H+ (R01430, EC 1.1.1.179). Catalysed by D-xylose 1-dehydrogenase (NADP+, D-xylono-1,5-lactone-forming): FOXG_00747.
D-Xylose => Xylitol. Xylitol + NAD+ <=> D-Xylose + NADH + H+ (R09477, EC 1.1.1.307, 1.1.1.430). Catalysed by D-xylose reductase: FOXG_01819, FOXG_11189.
Pectate => D-Galacturonate. Pectate + H2O <=> D-Galacturonate + Pectate (R01982, EC 3.2.1.15, 3.2.1.67). Catalysed by polygalacturonase: FOXG_10052, FOXG_12535, FOXG_12585, FOXG_13051, FOXG_14004, FOXG_14695, FOXG_17088; galacturan 1,4-alpha-galacturonidase: FOXG_08862, FOXG_09893, FOXG_13191, FOXG_15415.
Pectate => 4-(4-Deoxy-alpha-D-gluc-4-enuronosyl)-D-galacturonate. Pectate <=> 4-(4-Deoxy-alpha-D-gluc-4-enuronosyl)-D-galacturonate + Pectate (R02361, EC 4.2.2.2). Catalysed by pectate lyase: FOXG_04007, FOXG_05948, FOXG_11739, FOXG_13249, FOXG_13801; pectate lyase: FOXG_05407, FOXG_05664, FOXG_09744, FOXG_10728, FOXG_11740, FOXG_12264, FOXG_13103.
2-Dehydro-3-deoxy-D-gluconate <=> (4S)-4,6-Dihydroxy-2,5-dioxohexanoate. 2-Dehydro-3-deoxy-D-gluconate + NAD+ <=> (4S)-4,6-Dihydroxy-2,5-dioxohexanoate + NADH + H+ (R01542, EC 1.1.1.127). Catalysed by 2-dehydro-3-deoxy-D-gluconate 5-dehydrogenase: FOXG_03677, FOXG_11725.
D-Ribulose <=> D-Ribulose 5-phosphate. ATP + D-Ribulose <=> ADP + D-Ribulose 5-phosphate (R01526, EC 2.7.1.47). Catalysed by D-ribulokinase: FOXG_11284.
L-Arabitol <=> L-Xylulose. L-Arabitol + NAD+ <=> L-Xylulose + NADH + H+ (R01903, EC 1.1.1.12). Catalysed by L-arabinitol 4-dehydrogenase: FOXG_00973, FOXG_01822.
D-Arabitol <=> D-Ribulose. D-Arabitol + NAD+ <=> D-Ribulose + NADH + H+ (R07134, EC 1.1.1.250). Catalysed by D-arabinitol 2-dehydrogenase: FOXG_03314.

Modules complete in this genome:
Galacturonate degradation, fungi, galacturonate => glycerol (M00630)
Pectin degradation (M00081)
